# Cysteine and methionine metabolism - Octadecabacter arcticus
KEGG pathway oar00270
Organism: Octadecabacter arcticus (Prokaryotes > Bacteria > Alphaproteobacteria > Octadecabacter)
The steps and any description are KEGG's general ones. This genome's genes are matched to them by orthology.
Class: Metabolism > Amino acid metabolism

Cysteine and methionine are sulfur-containing amino acids. Cysteine is synthesized from serine through different pathways in different organism groups. In bacteria and plants, cysteine is converted from serine (via acetylserine) by transfer of hydrogen sulfide. In animals, methionine-derived homocysteine is used as sulfur source and its condensation product with serine (cystathionine) is converted to cysteine. Cysteine is metabolized to pyruvate in multiple routes. Methionine is an essential amino acid, which animals cannot synthesize. In bacteria and plants, methionine is synthesized from aspartate. S-Adenosylmethionine (SAM), synthesized from methionine and ATP, is a methyl group donor in many important transfer reactions including DNA methylation for regulation of gene expression. SAM may also be used to regenerate methionine in the methionine salvage pathway.

Methionine biosynthesis, aspartate => homoserine => methionine (module M00017, complete in this genome):
1) L-Aspartate => 4-Phospho-L-aspartate. ATP + L-Aspartate <=> ADP + 4-Phospho-L-aspartate (R00480, EC 2.7.2.4). Catalysed by aspartate kinase: lysC (OA238_c31550).
2) 4-Phospho-L-aspartate => L-Aspartate 4-semialdehyde. L-Aspartate 4-semialdehyde + Orthophosphate + NADP+ <=> 4-Phospho-L-aspartate + NADPH + H+ (R02291, EC 1.2.1.11). Catalysed by aspartate-semialdehyde dehydrogenase: asd (OA238_c01040).
3) L-Aspartate 4-semialdehyde <=> L-Homoserine. L-Homoserine + NAD+ <=> L-Aspartate 4-semialdehyde + NADH + H+ (R01773, EC 1.1.1.3). Catalysed by homoserine dehydrogenase: hom (OA238_c05680). Alternatively: L-Homoserine + NADP+ <=> L-Aspartate 4-semialdehyde + NADPH + H+ (R01775, EC 1.1.1.3). Catalysed by homoserine dehydrogenase: hom.
4) L-Homoserine <=> O-Succinyl-L-homoserine. Succinyl-CoA + L-Homoserine <=> CoA + O-Succinyl-L-homoserine (R01777, EC 2.3.1.46). Catalysed by homoserine O-succinyltransferase/O-acetyltransferase: metA (OA238_c18940).
5) O-Succinyl-L-homoserine => L-Cystathionine. O-Succinyl-L-homoserine + L-Cysteine <=> L-Cystathionine + Succinate (R03260, EC 2.5.1.48). Catalysed by cystathionine gamma-synthase: OA238_c19360.
6) From the product of step 3: L-Homoserine => O-Phospho-L-homoserine. Reaction R01771. No gene is listed for this step.
7) O-Phospho-L-homoserine => L-Cystathionine. Reaction R13363. No gene is listed for this step.
8) L-Cystathionine => L-Homocysteine. L-Cystathionine + H2O <=> L-Homocysteine + Ammonia + Pyruvate (R01286, EC 4.4.1.13). Catalysed by cysteine-S-conjugate beta-lyase: OA238_c02000.
9) L-Homocysteine => L-Methionine. 5-Methyltetrahydrofolate + L-Homocysteine <=> Tetrahydrofolate + L-Methionine (R00946, EC 2.1.1.13). Catalysed by 5-methyltetrahydrofolate--homocysteine methyltransferase: OA238_c12740, OA238_c21520. Alternatively: 5-Methyltetrahydropteroyltri-L-glutamate + L-Homocysteine <=> Tetrahydropteroyltri-L-glutamate + L-Methionine (R04405, EC 2.1.1.14). Catalysed by 5-methyltetrahydropteroyltriglutamate--homocysteine methyltransferase: OA238_160p0230, OA238_c29580.

Cysteine biosynthesis, serine => cysteine (module M00021, complete in this genome):
1) L-Serine <=> O-Acetyl-L-serine. L-Serine + Acetyl-CoA <=> O-Acetyl-L-serine + CoA (R00586, EC 2.3.1.30). Catalysed by serine O-acetyltransferase: cysE (OA238_c11010).
2) O-Acetyl-L-serine + Hydrogen sulfide => L-Cysteine. O-Acetyl-L-serine + Hydrogen sulfide <=> L-Cysteine + Acetate (R00897, EC 2.5.1.47). Catalysed by cysteine synthase: OA238_c20370.

Methionine degradation (module M00035, partly present):
1) L-Methionine => S-Adenosyl-L-methionine. Orthophosphate + Diphosphate + S-Adenosyl-L-methionine <=> ATP + L-Methionine + H2O (R00177, EC 2.5.1.6). Catalysed by S-adenosylmethionine synthetase: metK (OA238_c30410).
2) S-Adenosyl-L-methionine => S-Adenosyl-L-homocysteine. S-Adenosyl-L-methionine + DNA cytosine <=> S-Adenosyl-L-homocysteine + 5-Methylcytosine in DNA (R04858, EC 2.1.1.37). Catalysed by DNA (cytosine-5)-methyltransferase 1: OA238_c17930, OA238_c18870.
3) S-Adenosyl-L-homocysteine => L-Homocysteine. S-Adenosyl-L-homocysteine + H2O <=> Adenosine + L-Homocysteine (R00192, EC 3.13.2.1). Catalysed by adenosylhomocysteinase: ahcY (OA238_c41920).
4) L-Serine + L-Homocysteine => L-Cystathionine. Reaction R01290. No gene is listed for this step.

Further reactions:
5'-Methylthioadenosine => S-Methyl-5-thio-D-ribose 1-phosphate. 5'-Methylthioadenosine + Orthophosphate <=> Adenine + S-Methyl-5-thio-D-ribose 1-phosphate (R01402, EC 2.4.2.28). Catalysed by 5'-methylthioadenosine phosphorylase: OA238_c31480; purine-nucleoside/S-methyl-5'-thioadenosine phosphorylase / adenosine deaminase: OA238_c32240.
S-Methyl-5-thio-D-ribose 1-phosphate <=> S-Methyl-5-thio-D-ribulose 1-phosphate (R04420, EC 5.3.1.23). Catalysed by methylthioribose-1-phosphate isomerase: mtnA (OA238_c03810).
Methanethiol => L-Methionine. O-Acetyl-L-homoserine + Methanethiol <=> L-Methionine + Acetate (R00651, EC 2.5.1.49). Catalysed by O-acetylhomoserine (thiol)-lyase: cysD (OA238_c07430).
L-Homoserine => O-Acetyl-L-homoserine. Acetyl-CoA + L-Homoserine <=> CoA + O-Acetyl-L-homoserine (R01776, EC 2.3.1.31). Catalysed by homoserine O-succinyltransferase/O-acetyltransferase: metA.
O-Acetyl-L-homoserine => L-Homocysteine. O-Acetyl-L-homoserine + Hydrogen sulfide <=> L-Homocysteine + Acetate (R01287, EC 2.5.1.49). Catalysed by O-acetylhomoserine (thiol)-lyase: cysD.
O-Acetyl-L-homoserine => L-Homocysteine. O-Acetyl-L-homoserine + Thiosulfate + Thioredoxin + H+ <=> L-Homocysteine + Sulfite + Thioredoxin disulfide + Acetate (R02026). Catalysed by cystathionine gamma-synthase: OA238_c19360; O-acetylhomoserine (thiol)-lyase: cysD.
O-Acetyl-L-homoserine => L-Cystathionine. O-Acetyl-L-homoserine + L-Cysteine <=> L-Cystathionine + Acetate (R03217, EC 2.5.1.48). Catalysed by cystathionine gamma-synthase: OA238_c19360.
O-Succinyl-L-homoserine => 2-Oxobutanoate. O-Succinyl-L-homoserine + H2O <=> 2-Oxobutanoate + Succinate + Ammonia (R00999, EC 2.5.1.48). Catalysed by cystathionine gamma-synthase: OA238_c19360.
2-Oxobutanoate <=> (S)-2-Aminobutanoate. (S)-2-Aminobutanoate + 2-Oxoglutarate <=> 2-Oxobutanoate + L-Glutamate (R10991, EC 2.6.1.42). Catalysed by branched-chain amino acid aminotransferase: OA238_c16910, ilvE (OA238_c46930).
(S)-2-Aminobutanoate => gamma-L-Glutamyl-L-2-aminobutyrate. ATP + L-Glutamate + (S)-2-Aminobutanoate <=> ADP + Orthophosphate + gamma-L-Glutamyl-L-2-aminobutyrate (R10993, EC 6.3.2.2). Catalysed by glutamate---cysteine ligase: OA238_c37550.
gamma-L-Glutamyl-L-2-aminobutyrate => Ophthalmate. ATP + gamma-L-Glutamyl-L-2-aminobutyrate + Glycine <=> ADP + Orthophosphate + Ophthalmate (R10994, EC 6.3.2.3). Catalysed by glutathione synthase: gshB (OA238_c04690).
O-Succinyl-L-homoserine => L-Homocysteine. O-Succinyl-L-homoserine + Hydrogen sulfide <=> L-Homocysteine + Succinate (R01288, EC 2.5.1.48, 2.5.1.-). Catalysed by cystathionine gamma-synthase: OA238_c19360; O-succinylhomoserine sulfhydrylase: metZ (OA238_c27130).
L-Cysteine <=> Pyruvate. L-Cysteine + H2O <=> Hydrogen sulfide + Pyruvate + Ammonia (R00782, EC 4.4.1.13). Catalysed by cysteine-S-conjugate beta-lyase: OA238_c02000.
3-Sulfino-L-alanine => 3-Sulfinylpyruvate. 3-Sulfino-L-alanine + 2-Oxoglutarate <=> 3-Sulfinylpyruvate + L-Glutamate (R02619, EC 2.6.1.1). Catalysed by aspartate aminotransferase: aatA (OA238_c06510); aspartate aminotransferase: tyrB (OA238_c01580).
Mercaptopyruvate => Pyruvate. Mercaptopyruvate + Thioredoxin <=> Hydrogen sulfide + Pyruvate + Thioredoxin disulfide (R03105, EC 2.8.1.2). Catalysed by thiosulfate/3-mercaptopyruvate sulfurtransferase: sseA (OA238_c01590), OA238_c24270.
L-Cysteine <=> Mercaptopyruvate. L-Cysteine + 2-Oxoglutarate <=> Mercaptopyruvate + Glutamate (R00896, EC 2.6.1.1). Catalysed by aspartate aminotransferase: aatA; aspartate aminotransferase: tyrB.
L-Cysteate <=> 3-Sulfopyruvate. L-Cysteate + 2-Oxoglutarate <=> 3-Sulfopyruvate + L-Glutamate (R02433, EC 2.6.1.1). Catalysed by aspartate aminotransferase: aatA; aspartate aminotransferase: tyrB.
L-Cystine => Thiocysteine. L-Cystine + H2O <=> Pyruvate + Ammonia + Thiocysteine (R02408, EC 4.4.1.13). Catalysed by cysteine-S-conjugate beta-lyase: OA238_c02000.
L-Serine => Dehydroalanine. L-Serine <=> Dehydroalanine + H2O (R00590, EC 4.3.1.17). Catalysed by L-serine dehydratase: sdaB (OA238_c07230).
O-Phospho-L-serine <=> 3-Phosphonooxypyruvate. O-Phospho-L-serine + 2-Oxoglutarate <=> 3-Phosphonooxypyruvate + L-Glutamate (R04173, EC 2.6.1.52). Catalysed by phosphoserine aminotransferase: serC (OA238_c00320).
3-Phosphonooxypyruvate <=> 3-Phospho-D-glycerate. 3-Phospho-D-glycerate + NAD+ <=> 3-Phosphonooxypyruvate + NADH + H+ (R01513, EC 1.1.1.95). Catalysed by D-3-phosphoglycerate dehydrogenase / 2-oxoglutarate reductase: serA (OA238_c00310), OA238_c13280.
O-Phospho-L-serine => L-Cysteine. O-Phospho-L-serine + Hydrogen sulfide <=> L-Cysteine + Orthophosphate (R07274, EC 2.5.1.47). Catalysed by cysteine synthase: OA238_c20370.
L-Methionine S-oxide => L-Methionine. L-Methionine + Thioredoxin disulfide + H2O <=> L-Methionine S-oxide + Thioredoxin (R02025, EC 1.8.4.14). Catalysed by L-methionine (R)-S-oxide reductase: OA238_c40950.
(2R)-3-Sulfolactate <=> 3-Sulfopyruvate. (2R)-3-Sulfolactate + NAD+ <=> 3-Sulfopyruvate + NADH + H+ (R07136, EC 1.1.1.37). Catalysed by malate dehydrogenase: mdh (OA238_c04210).
(2R)-3-Sulfolactate <=> 3-Sulfopyruvate. (2R)-3-Sulfolactate + NADP+ <=> 3-Sulfopyruvate + NADPH + H+ (R07137, EC 1.1.1.338). Catalysed by (2R)-3-sulfolactate dehydrogenase (NADP+): OA238_c06130.

Compounds on the reference map, across all species:
S-Adenosyl-L-methionine; S-Adenosyl-L-homocysteine; Pyruvate; L-Alanine; L-Aspartate; Glutathione; Sulfate; L-Serine; L-Methionine; Sulfite; L-Cysteine; 2-Oxobutanoate; L-Homocysteine; 5'-Methylthioadenosine; 3-Phospho-D-glycerate; L-Homoserine; Hydrogen sulfide; Methanethiol; L-Aspartate 4-semialdehyde; L-Cystine; L-Cysteate; 3-Sulfino-L-alanine; D-Cysteine; Mercaptopyruvate; O-Acetyl-L-serine; O-Phospho-L-serine; O-Acetyl-L-homoserine; O-Phospho-L-homoserine; O-Succinyl-L-homoserine; S-Adenosylmethioninamine; 4-Methylthio-2-oxobutanoic acid; 1-Aminocyclopropane-1-carboxylate; L-Homocystine; Thiocysteine; Dehydroalanine; L-Cystathionine; (S)-2-Aminobutanoate; L-Methionine S-oxide; 4-Phospho-L-aspartate; 5-Methylthio-D-ribose; N-Formylmethionine; 3-Phosphonooxypyruvate; S-Inosyl-L-homocysteine; S-Ribosyl-L-homocysteine; S-Methyl-5-thio-D-ribose 1-phosphate; S-Methyl-5-thio-D-ribulose 1-phosphate; Nicotianamine; Aminoacyl-L-methionine; S-Glutathionyl-L-cysteine; 3-Sulfinylpyruvate; 3-Sulfopyruvate; 3-Mercaptolactate; S-Sulfo-L-cysteine; Ethylene; 3-(Methylthio)propanoate; Sulfur dioxide; 1-Deoxy-D-xylulose 5-phosphate; HSO3-; (S)-3-Sulfolactate; (2R)-3-Sulfolactate; 1,2-Dihydroxy-5-(methylthio)pent-1-en-3-one; 2,3-Diketo-5-methylthiopentyl-1-phosphate; 2-Hydroxy-3-keto-5-methylthiopentenyl-1-phosphate; N-Acyl-L-homoserine lactone; 5'-S-Methyl-5'-thioinosine; gamma-L-Glutamyl-L-2-aminobutyrate; Ophthalmate; S-Methyl-1-thio-D-xylulose 5-phosphate

Modules complete in this genome:
Cysteine biosynthesis, serine => cysteine (M00021)
Methionine biosynthesis, aspartate => homoserine => methionine (M00017)

Related pathways:
Glycolysis / Gluconeogenesis; Alanine, aspartate and glutamate metabolism; Glycine, serine and threonine metabolism; Valine, leucine and isoleucine biosynthesis; Taurine and hypotaurine metabolism; Glutathione metabolism; Pyruvate metabolism; Propanoate metabolism; Pantothenate and CoA biosynthesis; Terpenoid backbone biosynthesis; Sulfur metabolism
